Type V secretion system in Marinimicrobium C6131

Genome GCF_026153455.1 (Gammaproteobacteria); 2 of 4 orthologous groups present.

- FhaC, Two-partner (type Vb) secretion system  protein, HlyB/FhaC/ShlB/HecB family (COG2831): OOT55_RS01425 (WP_265367386.1, 545 aa), OOT55_RS12775 (WP_265366246.1, 562 aa), OOT55_RS16220 (WP_265366883.1, 622 aa)
- TamB, Autotransporter translocation and assembly protein TamB (COG2911): OOT55_RS16235 (WP_265366886.1, 1181 aa)
Not found in this genome: Hia (COG5295), EstA (COG5571)
